Glycerol degradation via glycerol kinase pathway in Amycolatopsis japonica

Class: Polyol metabolism. Proteins placed by automatic annotation (unreviewed entries).

Sub-pathway: sn-glycerol 3-phosphate from glycerol
Step 1 of 1: glycerol kinase (EC 2.7.1.30). Genes: glpK2 (AJAP_15240, A0A075UTV2), glpK1 (AJAP_15225, A0A075UTY9), glpK3 (AJAP_34960, A0A075V5N0)
  glycerol + ATP = sn-glycerol 3-phosphate + ADP + H(+) [RHEA:21644]
